Redox homeostasis > thiol-based redox regulation > peroxiredoxin activities > typical 2-Cys peroxiredoxin (2-CysPrx)
Solanum lycopersicum, MapMan bin assignment (MapMan store resource 539)

Identifier: 10.4.2.1
Parent bin: Redox homeostasis > thiol-based redox regulation > peroxiredoxin activities

Genes assigned to this bin (2):
- Solyc01g007740
- 2-CP1 (2-Cys peroxiredoxin 1)
